# Protein modification > phosphorylation > TKL protein kinase superfamily > RLCK-VII receptor-like protein kinase families > receptor-like protein kinase (RLCK-VIIb)

Organism: Hordeum vulgare
Source: MapMan bin assignment (PLAZA 5.0)

Genes assigned to this bin (1):
- Horvu_MOREX_5H01G336500

Identifier: 18.4.1.37.2
Parent bin: Protein modification > phosphorylation > TKL protein kinase superfamily > RLCK-VII receptor-like protein kinase families
